Ribosome - Neoarius graeffei (lesser salmon catfish)
KEGG pathway ngra03010
Organism: Neoarius graeffei (lesser salmon catfish) (Eukaryotes > Animals > Fishes > Siluriformes)
Projected from a reference pathway through KEGG orthologs, so not all of it need apply to this organism.
Class: Genetic Information Processing > Translation

Genes:
132871078: 28S ribosomal RNA [K01982]
132871057: 5.8S ribosomal RNA [K01986]
132887271: 5.8S ribosomal RNA [K01986]
mrpl1 (132872064): large subunit ribosomal protein L1 [K02863]
mrpl10 (132898360): large subunit ribosomal protein L10 [K02864]
rpl10a (132893534): large subunit ribosomal protein L10Ae [K02865]
rpl10 (132896961): large subunit ribosomal protein L10e [K02866]
mrpl11 (132890156): large subunit ribosomal protein L11 [K02867]
rpl11 (132900693): large subunit ribosomal protein L11e [K02868]
rpl12 (132876024): large subunit ribosomal protein L12e [K02870]
rpl13a (132894698): large subunit ribosomal protein L13Ae [K02872]
rpl13 (132899150): large subunit ribosomal protein L13e [K02873]
mrpl14 (132888592): large subunit ribosomal protein L14 [K02874]
rpl14 (132868241): large subunit ribosomal protein L14e [K02875]
mrpl15 (132887745): large subunit ribosomal protein L15 [K02876]
rpl15 (132870856): large subunit ribosomal protein L15e [K02877]
mrpl16 (132866077): large subunit ribosomal protein L16 [K02878]
mrpl17 (132867302): large subunit ribosomal protein L17 [K02879]
mrpl18 (132890321): large subunit ribosomal protein L18 [K02881]
rpl18a (132881650): large subunit ribosomal protein L18Ae [K02882]
rpl18 (132886830): large subunit ribosomal protein L18e [K02883]
132869067: large ribosomal subunit protein eL19-like [K02885]
mrpl20 (132874600): large subunit ribosomal protein L20 [K02887]
mrpl21 (132899755): large subunit ribosomal protein L21 [K02888]
rpl21 (132867108): large subunit ribosomal protein L21e [K02889]
mrpl22 (132895694): large subunit ribosomal protein L22 [K02890]
rpl22l1 (132867825): large subunit ribosomal protein L22e [K02891]
rpl22 (132873999): large subunit ribosomal protein L22e [K02891]
132897002: large subunit ribosomal protein L22e [K02891]
mrpl23 (132881959): large subunit ribosomal protein L23 [K02892]
rpl23a (132895007): large subunit ribosomal protein L23Ae [K02893]
rpl23 (132868904): large subunit ribosomal protein L23e [K02894]
mrpl24 (132899896): large subunit ribosomal protein L24 [K02895]
rpl26 (132881990): large subunit ribosomal protein L26e [K02898]
mrpl27 (132898618): large subunit ribosomal protein L27 [K02899]
rpl27a (132891075): large subunit ribosomal protein L27Ae [K02900]
rpl27 (132868922): large subunit ribosomal protein L27e [K02901]
mrpl28 (132901346): large subunit ribosomal protein L28 [K02902]
rpl28 (132895290): large subunit ribosomal protein L28e [K02903]
rpl29 (132874406): large subunit ribosomal protein L29e [K02905]
mrpl3 (132900868): large subunit ribosomal protein L3 [K02906]
mrpl30 (132891745): large subunit ribosomal protein L30 [K02907]
rpl30 (132900543): large subunit ribosomal protein L30e [K02908]
rpl31 (132896420): large subunit ribosomal protein L31e [K02910]
mrpl32 (132867375): large subunit ribosomal protein L32 [K02911]
rpl32 (132874663): large subunit ribosomal protein L32e [K02912]
mrpl33 (132893995): large subunit ribosomal protein L33 [K02913]
rpl34 (132894716): large subunit ribosomal protein L34e [K02915]
mrpl35 (132894418): large subunit ribosomal protein L35 [K02916]
rpl35a (132887807): large subunit ribosomal protein L35Ae [K02917]
rpl35 (132895296): large subunit ribosomal protein L35e [K02918]
mrpl36 (132870303): large subunit ribosomal protein L36 [K02919]
rpl36 (132899425): large subunit ribosomal protein L36e [K02920]
rpl37a (132898794): large subunit ribosomal protein L37Ae [K02921]
rpl37 (132895284): large subunit ribosomal protein L37e [K02922]
rpl38 (132897867): large subunit ribosomal protein L38e [K02923]
rpl39 (132890654): large subunit ribosomal protein L39e [K02924]
132871796: ubiquitin-large subunit ribosomal protein L40e [K02927]
rpl36a (132876056): large subunit ribosomal protein L44e [K02929]
rpl4 (132888000): large subunit ribosomal protein L4e [K02930]
rpl6 (132893031): large subunit ribosomal protein L6e [K02934]
mrpl12 (132900422): large subunit ribosomal protein L7/L12 [K02935]
rpl7a (132876114): large subunit ribosomal protein L7Ae [K02936]
rpl7 (132871427): large subunit ribosomal protein L7e [K02937]
rpl8 (132891816): large subunit ribosomal protein L8e [K02938]
mrpl9 (132900350): large subunit ribosomal protein L9 [K02939]
rpl9 (132883198): large subunit ribosomal protein L9e [K02940]
rplp0 (132875872): large subunit ribosomal protein LP0 [K02941]
rplp1 (132900508): large subunit ribosomal protein LP1 [K02942]
rplp2a (132885134): large subunit ribosomal protein LP2 [K02943]
rps10 (132885055): small subunit ribosomal protein S10e [K02947]
mrps11 (132898800): small subunit ribosomal protein S11 [K02948]
rps11 (132868834): small subunit ribosomal protein S11e [K02949]
mrps12 (132895496): small subunit ribosomal protein S12 [K02950]
132867519: small subunit ribosomal protein S12e [K02951]
rps12 (132897138): small subunit ribosomal protein S12e [K02951]
rps13 (132899117): small subunit ribosomal protein S13e [K02953]
mrps14 (132887246): small subunit ribosomal protein S14 [K02954]
rps14 (132895617): small subunit ribosomal protein S14e [K02955]
mrps15 (132886943): small subunit ribosomal protein S15 [K02956]
rps15a (132868250): small subunit ribosomal protein S15Ae [K02957]
rps15 (132899595): small subunit ribosomal protein S15e [K02958]
mrps16 (132873963): small subunit ribosomal protein S16 [K02959]
rps16 (132870201): small subunit ribosomal protein S16e [K02960]
mrps17 (132895065): small subunit ribosomal protein S17 [K02961]
zgc:114188 (132881778): small subunit ribosomal protein S17e [K02962]
rps17 (132899202): small subunit ribosomal protein S17e [K02962]
mrps18a (132869572): small subunit ribosomal protein S18 [K02963]
mrps18c (132895400): small subunit ribosomal protein S18 [K02963]
rps18 (132882139): small subunit ribosomal protein S18e [K02964]
rps19 (132886521): small subunit ribosomal protein S19e [K02966]
132886733: small subunit ribosomal protein S2 [K02967]
rps20 (132893884): small subunit ribosomal protein S20e [K02969]
mrps21 (132870454): small subunit ribosomal protein S21 [K02970]
rps21 (132896826): small subunit ribosomal protein S21e [K02971]
rps23 (132874059): small subunit ribosomal protein S23e [K02973]
rps24 (132889454): small subunit ribosomal protein S24e [K02974]
rps26l (132885135): small subunit ribosomal protein S26e [K02976]
rps26 (132897107): small subunit ribosomal protein S26e [K02976]
rps27a (132883481): ubiquitin-small subunit ribosomal protein S27Ae [K02977]
rps27.1 (132870941): small subunit ribosomal protein S27e [K02978]
rps27l (132881877): small subunit ribosomal protein S27e [K02978]
rps27.2 (132886595): small subunit ribosomal protein S27e [K02978]
rps28 (132871532): small subunit ribosomal protein S28e [K02979]
rps29 (132883847): small subunit ribosomal protein S29e [K02980]
rps2 (132868600): small subunit ribosomal protein S2e [K02981]
faua (132883787): small subunit ribosomal protein S30e [K02983]
rps3a (132883458): small subunit ribosomal protein S3Ae [K02984]
rps3 (132887820): small subunit ribosomal protein S3e [K02985]
rps4x (132887288): small subunit ribosomal protein S4e [K02987]
mrps5 (132894029): small subunit ribosomal protein S5 [K02988]
rps5 (132882130): small subunit ribosomal protein S5e [K02989]
132885868: small subunit ribosomal protein S6 [K02990]
mrps6 (132888583): small subunit ribosomal protein S6 [K02990]
rps6 (132883525): small subunit ribosomal protein S6e [K02991]
mrps7 (132870603): small subunit ribosomal protein S7 [K02992]
rps7 (132883867): small subunit ribosomal protein S7e [K02993]
rps8a (132864518): small subunit ribosomal protein S8e [K02995]
mrps9 (132884332): small subunit ribosomal protein S9 [K02996]
rps9 (132886360): small subunit ribosomal protein S9e [K02997]
rpsa (132884687): small subunit ribosomal protein SAe [K02998]
mrpl58 (132897738): (RefSeq) peptidyl-tRNA hydrolase ICT1, mitochondrial [K15033; EC 3.1.1.29]
aurkaip1 (132897064): aurora kinase A-interacting protein (small subunit ribosomal protein S38) [K16830]
mrps22 (132871152): small subunit ribosomal protein S22 [K17401]
mrps23 (132864787): small subunit ribosomal protein S23 [K17402]
mrps24 (132873062): small subunit ribosomal protein S24 [K17403]
mrps25 (132892963): small subunit ribosomal protein S25 [K17404]
mrps26 (132889347): small subunit ribosomal protein S26 [K17405]
mrps27 (132893077): small subunit ribosomal protein S27 [K17406]
mrps28 (132874909): small subunit ribosomal protein S28 [K17407]
dap3 (132885986): small subunit ribosomal protein S29 [K17408]
mrps30 (132872815): small subunit ribosomal protein S30 [K17409]
mrps31 (132875712): small subunit ribosomal protein S31 [K17410]
mrps33 (132869829): small subunit ribosomal protein S33 [K17411]
mrps34 (132868767): small subunit ribosomal protein S34 [K17412]
mrps35 (132881741): small subunit ribosomal protein S35 [K17413]
kgd4 (132893315): small subunit ribosomal protein S36 [K17414]
mrpl37 (132871894): large subunit ribosomal protein L37 [K17418]
mrpl38 (132898579): large subunit ribosomal protein L38 [K17419]
mrpl39 (132866689): large subunit ribosomal protein L39 [K17420]
mrpl41 (132872092): large subunit ribosomal protein L41 [K17422]
mrpl42 (132869533): large subunit ribosomal protein L42 [K17423]
mrpl43 (132898409): large subunit ribosomal protein L43 [K17424]
mrpl44 (132900907): large subunit ribosomal protein L44 [K17425; EC 3.1.26.-]
mrpl46 (132899297): large subunit ribosomal protein L46 [K17427]
mrpl47 (132885315): large subunit ribosomal protein L47 [K17428]
mrpl48 (132873605): large subunit ribosomal protein L48 [K17429]
mrpl49 (132873536): large subunit ribosomal protein L49 [K17430]
mrpl51 (132886434): large subunit ribosomal protein L51 [K17432]
mrpl52 (132895717): large subunit ribosomal protein L52 [K17433]
mrpl54 (132898834): large subunit ribosomal protein L54 [K17435]
mrpl55 (132893224): large subunit ribosomal protein L55 [K17436]
ptcd3 (132890517): pentatricopeptide repeat domain-containing protein 3 (small subunit ribosomal protein S39) [K17659]
